Pentose phosphate pathway in Phytohabitans houttuyneae

Class: Carbohydrate degradation. Proteins placed by automatic annotation (unreviewed entries).

Sub-pathway: D-glyceraldehyde 3-phosphate and beta-D-fructose 6-phosphate from D-ribose 5-phosphate and D-xylulose 5-phosphate (non-oxidative stage)
Step 2 of 3: transaldolase (EC 2.2.1.2). Genes: tal2 (Phou_102760, A0A6V8KW69)
  D-sedoheptulose 7-phosphate + D-glyceraldehyde 3-phosphate = D-erythrose 4-phosphate + beta-D-fructose 6-phosphate [RHEA:17053]

Sub-pathway: D-ribulose 5-phosphate from D-glucose 6-phosphate (oxidative stage)
Step 1 of 3: glucose-6-phosphate dehydrogenase (NADP(+)) (EC 1.1.1.49); glucose-6-phosphate dehydrogenase [NAD(P)(+)] (EC 1.1.1.363). Genes: zwf_1 (Phou_054290, A0A6V8KGP0), zwf_2 (Phou_102740, A0A6V8KQG5)
  D-glucose 6-phosphate + NADP(+) = 6-phospho-D-glucono-1,5-lactone + NADPH + H(+) [RHEA:15841]
Step 2 of 3: 6-phosphogluconolactonase (EC 3.1.1.31). Genes: Phou_102730 (A0A6V8KLU3)
  6-phospho-D-glucono-1,5-lactone + H2O = 6-phospho-D-gluconate + H(+) [RHEA:12556]
Step 3 of 3: phosphogluconate dehydrogenase (NADP(+)-dependent, decarboxylating) (EC 1.1.1.44). Genes: gnd (Phou_027490, A0A6V8K8V4)
  6-phospho-D-gluconate + NADP(+) = D-ribulose 5-phosphate + CO2 + NADPH [RHEA:10116]
